Organism: Paracidovorax konjaci. Proteins placed by automatic annotation (unreviewed entries).

Sub-pathway: N(2)-acetyl-L-ornithine from L-glutamate
Step 1 of 4: amino-acid N-acetyltransferase (EC 2.3.1.1). Genes: argA (SAMN04489710_10325, A0A1I1SZV5)
  L-glutamate + acetyl-CoA = N-acetyl-L-glutamate + CoA + H(+) [RHEA:24292]
Step 1 of 4: amino-acid N-acetyltransferase (EC 2.3.1.1); glutamate N-acetyltransferase (EC 2.3.1.35). Genes: argJ (SAMN04489710_102365, A0A1I1SWP3)
  L-glutamate + acetyl-CoA = N-acetyl-L-glutamate + CoA + H(+) [RHEA:24292]
  N(2)-acetyl-L-ornithine + L-glutamate = N-acetyl-L-glutamate + L-ornithine [RHEA:15349]
Step 2 of 4: acetylglutamate kinase (EC 2.7.2.8). Genes: argB (SAMN04489710_10247, A0A1I1SF57)
  N-acetyl-L-glutamate + ATP = N-acetyl-L-glutamyl 5-phosphate + ADP [RHEA:14629]
Step 3 of 4: N-acetyl-gamma-glutamyl-phosphate reductase (EC 1.2.1.38). Genes: argC (SAMN04489710_108163, A0A1I1W7A0)
  N-acetyl-L-glutamate 5-semialdehyde + phosphate + NADP(+) = N-acetyl-L-glutamyl 5-phosphate + NADPH + H(+) [RHEA:21588]
Step 4 of 4: acetylornithine transaminase (EC 2.6.1.11). Genes: argD (SAMN04489710_101239, A0A1I1RMD7)
  N(2)-acetyl-L-ornithine + 2-oxoglutarate = N-acetyl-L-glutamate 5-semialdehyde + L-glutamate [RHEA:18049]

Sub-pathway: carbamoyl phosphate from bicarbonate
Step 1 of 1: carbamoyl-phosphate synthase (glutamine-hydrolyzing) (EC 6.3.5.5). Genes: carA (SAMN04489710_103143, A0A1I1TEH3)
  hydrogencarbonate + L-glutamine + 2 ATP + H2O = carbamoyl phosphate + L-glutamate + 2 ADP + phosphate + 2 H(+) [RHEA:18633]
  L-glutamine + H2O = L-glutamate + NH4(+) [RHEA:15889]
Step 1 of 1: carbamoyl-phosphate synthase (glutamine-hydrolyzing) (EC 6.3.5.5); carbamoyl-phosphate synthase (ammonia) (EC 6.3.4.16). Genes: carB (SAMN04489710_103142, A0A1I1TEF3)
  hydrogencarbonate + L-glutamine + 2 ATP + H2O = carbamoyl phosphate + L-glutamate + 2 ADP + phosphate + 2 H(+) [RHEA:18633]
  hydrogencarbonate + NH4(+) + 2 ATP = carbamoyl phosphate + 2 ADP + phosphate + 2 H(+) [RHEA:18029]

Sub-pathway: L-arginine from L-ornithine and carbamoyl phosphate
Step 1 of 3: ornithine carbamoyltransferase (EC 2.1.3.3). Genes: SAMN04489710_101238 (A0A1I1RMB8)
  carbamoyl phosphate + L-ornithine = L-citrulline + phosphate + H(+) [RHEA:19513]
Step 2 of 3: argininosuccinate synthase (EC 6.3.4.5). Genes: argG (SAMN04489710_11072, A0A1I1WLY5)
  L-citrulline + L-aspartate + ATP = 2-(N(omega)-L-arginino)succinate + AMP + diphosphate + H(+) [RHEA:10932]
Step 3 of 3: argininosuccinate lyase (EC 4.3.2.1). Genes: argH (SAMN04489710_112114, A0A1I1XBI8), SAMN04489710_112111 (A0A1I1XH17)
  2-(N(omega)-L-arginino)succinate = fumarate + L-arginine [RHEA:24020]

Pathway: L-arginine biosynthesis (amino-acid biosynthesis) in Paracidovorax konjaci.
